Histidine metabolism - Haematospirillum jordaniae
KEGG pathway hjo00340
Organism: Haematospirillum jordaniae (Prokaryotes > Bacteria > Alphaproteobacteria > Haematospirillum)
Genes are placed on KEGG's reference pathway by orthology. The organism may not use every step.
Class: Metabolism > Amino acid metabolism

Reactions:
* 1-(5-Phospho-D-ribosyl)-ATP => Phosphoribosyl-AMP. 1-(5-Phospho-D-ribosyl)-ATP + H2O <=> Phosphoribosyl-AMP + Diphosphate (R04035, EC 3.6.1.31). Catalysed by phosphoribosyl-AMP cyclohydrolase / phosphoribosyl-ATP pyrophosphohydrolase: AY555_03505.
* Phosphoribosyl-AMP => 5-(5-Phospho-D-ribosylaminoformimino)-1-(5-phosphoribosyl)-imidazole-4-carboxamide. Phosphoribosyl-AMP + H2O <=> 5-(5-Phospho-D-ribosylaminoformimino)-1-(5-phosphoribosyl)-imidazole-4-carboxamide (R04037, EC 3.5.4.19). Catalysed by phosphoribosyl-AMP cyclohydrolase / phosphoribosyl-ATP pyrophosphohydrolase: AY555_03505.
